One subsystem of EMBL GEMs Bifidobacterium biavatii DSM 23969, a genome-scale metabolic model of Bifidobacterium biavatii DSM 23969: 31 reactions and 16 genes.
The model file names no subsystems; reactions are grouped by the subsystem or pathway that their identifiers have in BiGG, VMH, KEGG or MetaCyc, so a group may be only a fragment of its pathway.

- Acetaldehyde [extracellular space] <=> Acetaldehyde [cytosol]. Acetaldehyde reversible transport, spontaneous (no gene).
- N-Acetylneuraminate [extracellular space] + H+ [extracellular space] => N-Acetylneuraminate [cytosol] + H+ [cytosol]. N-acetylneuraminate proton symport, no gene assigned.
- L-Alanine [extracellular space] + H+ [extracellular space] <=> L-Alanine [cytosol] + H+ [cytosol]. L alanine reversible transport via proton symport, encoded by WP_033492654.1.
- D Arabinose [extracellular space] <=> D Arabinose [cytosol]. D arabinose reversible transport, no gene assigned.
- L-Arginine [extracellular space] + H+ [extracellular space] => L-Arginine [cytosol] + H+ [cytosol]. L arganine reversible transport via proton symport, encoded by WP_033496104.1.
- Benzoate [extracellular space] <=> Benzoate [cytosol]. Benzoate transport (diffusion), spontaneous (no gene).
- ATP [cytosol] + 2 Calcium [cytosol] + H2O [cytosol] => ADP [cytosol] + Phosphate [cytosol] + 2 Calcium [extracellular space] + H+ [extracellular space]. CAATPS, encoded by WP_033494815.1.
- Choline [extracellular space] + H+ [extracellular space] <=> Choline [cytosol] + H+ [cytosol]. Choline transport via proton symport, no gene assigned.
- CO2 [extracellular space] <=> CO2 [cytosol]. CO2 transporter via diffusion, spontaneous (no gene).
- ATP [cytosol] + H2O [cytosol] + Deoxyribose [extracellular space] => ADP [cytosol] + H+ [cytosol] + Phosphate [cytosol] + Deoxyribose [cytosol]. Deoxyribose transport via ABC system, no gene assigned.
- Ethanolamine [extracellular space] <=> Ethanolamine [cytosol]. Ethanolamine transport via diffusion  extracellular, no gene assigned.
- Glycerol [cytosol] <=> Glycerol [extracellular space]. Glycerol transport via channel, encoded by WP_081891797.1.
- Glycine [extracellular space] + H+ [extracellular space] <=> Glycine [cytosol] + H+ [cytosol]. Glycine reversible transport via proton symport, encoded by WP_033492654.1.
- Guanine [extracellular space] + H+ [extracellular space] => Guanine [cytosol] + H+ [cytosol]. Guanine reversible transport via proton symport, encoded by WP_033493855.1.
- H2O [extracellular space] <=> H2O [cytosol]. H2O transport via diffusion, encoded by WP_033492300.1 (can also be spontaneous).
- Hydrogen sulfide [extracellular space] <=> Hydrogen sulfide [cytosol]. H2St, spontaneous (no gene).
- H+ [extracellular space] + Hypoxanthine [extracellular space] => H+ [cytosol] + Hypoxanthine [cytosol]. Hypoxanthine reversible transport via proton symport, encoded by WP_033493855.1.
- H+ [extracellular space] + Potassium [extracellular space] => H+ [cytosol] + Potassium [cytosol]. Potassium reversible transport  via proton symport, encoded by WP_033493218.1.
- H+ [extracellular space] + L-Lactate [extracellular space] <=> H+ [cytosol] + L-Lactate [cytosol]. L lactate reversible transport via proton symport, encoded by WP_033495170.1.
- H+ [extracellular space] + Melibiose [extracellular space] => H+ [cytosol] + Melibiose [cytosol]. Melibiose transport in via symport, encoded by WP_033495375.1.
- Sodium [cytosol] + H+ [extracellular space] => H+ [cytosol] + Sodium [extracellular space]. Sodium proton antiporter  HNA is 11, encoded by WP_033495064.1.
- 2 Sodium [cytosol] + 3 H+ [extracellular space] => 3 H+ [cytosol] + 2 Sodium [extracellular space]. Sodium proton antiporter (H:NA is 1.5), encoded by WP_033495064.1.
- Ammonium [extracellular space] <=> Ammonium [cytosol]. Ammonia reversible transport, encoded by WP_033494399.1 (can also be spontaneous).
- NMN [extracellular space] => NMN [cytosol]. NMN permease, encoded by WP_081892094.1.
- O2 [extracellular space] <=> O2 [cytosol]. O2 transport  diffusion, spontaneous (no gene).
- H+ [extracellular space] + Phosphate [extracellular space] <=> H+ [cytosol] + Phosphate [cytosol]. Phosphate reversible transport via symport, encoded by WP_033495616.1.
- H+ [extracellular space] + L-Proline [extracellular space] <=> H+ [cytosol] + L-Proline [cytosol]. L proline reversible transport via proton symport, encoded by WP_033492789.1 or WP_051923987.1.
- Sodium [extracellular space] + L-Proline [extracellular space] => Sodium [cytosol] + L-Proline [cytosol]. Na+/Proline-L symporter, encoded by WP_033492789.1.
- H+ [extracellular space] + Pyruvate [extracellular space] <=> H+ [cytosol] + Pyruvate [cytosol]. Pyruvate transport in via proton symport, encoded by WP_033495170.1.
- Spermidine [cytosol] + H+ [extracellular space] => H+ [cytosol] + Spermidine [extracellular space]. Spermidine transport out via proton antiport, encoded by WP_033495054.1.
- H+ [extracellular space] + Succinate [extracellular space] <=> H+ [cytosol] + Succinate [cytosol]. Succinate transport via proton symport, no gene assigned.

Genes: WP_033492654.1, WP_033496104.1, WP_033494815.1, WP_081891797.1, WP_033493855.1, WP_033492300.1, WP_033493218.1, WP_033495170.1, WP_033495375.1, WP_033495064.1, WP_033494399.1, WP_081892094.1, WP_033495616.1, WP_033492789.1, WP_051923987.1, WP_033495054.1

Subsystem: Transport, extracellular